EMBL GEMs Taylorella asinigenitalis MCE3: Lipopolysaccharide Biosynthesis / Recycling
Organism: Taylorella asinigenitalis MCE3
37 reactions and 21 genes.
The model file names no subsystems; reactions are grouped by the subsystem or pathway that their identifiers have in BiGG, VMH, KEGG or MetaCyc, so a group may be only a fragment of its pathway.

1. 3-deoxy -D-manno-octulosonic -acid 8-phosphate synthase (KDOPS), EC 2.5.1.55
   D-Arabinose 5-phosphate + H2O + Phosphoenolpyruvate -> 3-Deoxy-D-manno-octulosonate 8-phosphate + Phosphate  (cytosol)
   Genes: WP_014111703.1

2. 3-deoxy-manno-octulosonate-8-phosphatase (KDOPP), EC 3.1.3.45
   H2O + 3-Deoxy-D-manno-octulosonate 8-phosphate -> 3-Deoxy-D-manno-2-octulosonate + Phosphate  (cytosol)
   Genes: WP_014110930.1

3. 3-deoxy-manno-octulosonate cytidylyltransferase (KDOCT2), EC 2.7.7.38
   CTP + 3-Deoxy-D-manno-2-octulosonate -> CMP-3-deoxy-D-manno-octulosonate + Diphosphate  (cytosol)
   Genes: WP_014111584.1

4. 3-deoxy-D-manno-octulosonic acid transferase (MOAT), EC 2.4.99.12
   CMP-3-deoxy-D-manno-octulosonate + 2,3,2'3'-Tetrakis(beta-hydroxymyristoyl)-D-glucosaminyl-1,6-beta-D-glucosamine 1,4'-bisphosphate -> CMP + H+ + KDO-lipid IV(A)  (cytosol)
   Genes: WP_044977853.1

5. 3-deoxy-D-manno-octulosonic acid transferase (MOAT2), EC 2.4.99.13
   CMP-3-deoxy-D-manno-octulosonate + KDO-lipid IV(A) -> CMP + H+ + KDO(2)-lipid IV(A)  (cytosol)
   Genes: WP_044977853.1

6. Endotoxin Synthesis (lauroyl transferase) (EDTXS1), EC 2.3.1.241
   Dodecanoyl-ACP (n-C12:0ACP) + KDO(2)-lipid IV(A) -> Acyl carrier protein + KDO(2)-lipid IV(A) with laurate  (cytosol)

7. UDP-N-acetylglucosamine acyltransferase (UAGAAT), EC 2.3.1.129
   (R)-3-Hydroxytetradecanoyl-[acyl-carrier protein] + UDP-N-acetyl-D-glucosamine <-> Acyl carrier protein + UDP-3-O-(3-hydroxytetradecanoyl)-N-acetylglucosamine  (cytosol)
   Genes: WP_014111542.1 or (WP_014111211.1 and WP_014111542.1)

8. UDP-3-O-acetylglucosamine deacetylase (UHGADA), EC 3.5.1.108
   H2O + UDP-3-O-(3-hydroxytetradecanoyl)-N-acetylglucosamine -> Acetate + UDP-3-O-(3-hydroxytetradecanoyl)-D-glucosamine  (cytosol)
   Genes: WP_014111913.1

9. UDP-3-O-(3-hydroxymyristoyl)glucosamine acyltransferase (U23GAAT), EC 2.3.1.191
   (R)-3-Hydroxytetradecanoyl-[acyl-carrier protein] + UDP-3-O-(3-hydroxytetradecanoyl)-D-glucosamine -> Acyl carrier protein + H+ + UDP-2,3-bis(3-hydroxytetradecanoyl)glucosamine  (cytosol)
   Genes: WP_014111544.1

10. Lipid A disaccaride synthase (LPADSS), EC 2.4.1.182
   2,3-Bis(3-hydroxytetradecanoyl)-beta-D-glucosaminyl 1-phosphate + UDP-2,3-bis(3-hydroxytetradecanoyl)glucosamine -> H+ + Lipid A Disaccharide + UDP  (cytosol)
   Genes: WP_014111541.1

11. Tetraacyldisaccharide 4'kinase (TDSK), EC 2.7.1.130
   ATP + Lipid A Disaccharide -> ADP + H+ + 2,3,2'3'-Tetrakis(beta-hydroxymyristoyl)-D-glucosaminyl-1,6-beta-D-glucosamine 1,4'-bisphosphate  (cytosol)
   Genes: WP_014111582.1

12. UDP-sugar hydrolase (USHD), EC 3.6.1.54
   H2O + UDP-2,3-bis(3-hydroxytetradecanoyl)glucosamine -> 2 H+ + 2,3-Bis(3-hydroxytetradecanoyl)-beta-D-glucosaminyl 1-phosphate + UMP  (cytosol)
   Genes: WP_014111312.1

13. Endotoxin Synthesis (myristoyl transferase) (EDTXS2), EC 2.3.1.243
   KDO(2)-lipid IV(A) with laurate + Myristoyl-ACP (n-C14:0ACP) -> Acyl carrier protein + KDO(2)-lipid (A)  (cytosol)

14. Heptosyltransferase I (LPS core synthesis) (HEPT1), EC 2.4
   ADP-L-glycero-D-manno-heptose + KDO(2)-lipid (A) -> ADP + H+ + Heptosyl-kdo2-lipidA  (cytosol)
   Genes: WP_014110741.1

15. Heptosyltransferase II (LPS core synthesis) (HEPT2), EC 2
   ADP-L-glycero-D-manno-heptose + Heptosyl-kdo2-lipidA -> ADP + H+ + Heptosyl-heptosyl-kdo2-lipidA  (cytosol)
   Genes: WP_014111613.1

16. Glucosyltransferase (LPS core synthesis) (glucosyl-(1->4Hep1)-heptosyl-(1->3)-heptosyl-(1->5)-kdo2-lipidA) (GLCTR4)
   Heptosyl-heptosyl-kdo2-lipidA + UDPglucose -> H+ + UDP + Glucosyl-heptosyl-heptosyl-kdo2-lipidA  (cytosol)

17. Heptosyltransferase (LPS core synthesis) (heptosyl-(1->3Hep2)-glucosyl-(1->4Hep1)-heptosyl-(1->3)-heptosyl-(1->5)-kdo2-lipidA) (HEPT5)
   ADP-L-glycero-D-manno-heptose + Glucosyl-heptosyl-heptosyl-kdo2-lipidA -> ADP + H+ + Heptosyl-glucosyl-heptosyl-heptosyl-kdo2-lipidA  (cytosol)

18. Geobacter metallireucens modelified lipid A transport via ABC system (periplasm) (GM1LIPAabcpp)
   ATP [cytosol] + H2O [cytosol] + Heptosyl-glucosyl-heptosyl-heptosyl-kdo2-lipidA [cytosol] -> ADP [cytosol] + H+ [cytosol] + Phosphate [cytosol] + Heptosyl-glucosyl-heptosyl-heptosyl-kdo2-lipidA [periplasm]
   Genes: WP_014112165.1

19. 4-amino-4-deoxy-L-arabinotransferase (LPS lipid A modification, periplasmic face of membrane)) (LA4NTGM1pp)
   Undecaprenyl phosphate-4-amino-4-deoxy-L-arabinose + Heptosyl-glucosyl-heptosyl-heptosyl-kdo2-lipidA -> Undecaprenyl phosphate + 4-Amino-4-deoxy-L-arabinose modified core oligosaccharide lipid A (G. metallireducens, variant 1)  (periplasm)

20. G. metallireducens core lipid A transport via ABC system (periplasm to extracellular) (GM1LIPAabctex)
   ATP [cytosol] + H2O [cytosol] + 4-Amino-4-deoxy-L-arabinose modified core oligosaccharide lipid A (G. metallireducens, variant 1) [periplasm] -> ADP [cytosol] + H+ [cytosol] + Phosphate [cytosol] + 4-Amino-4-deoxy-L-arabinose modified core oligosaccharide lipid A (G. metallireducens, variant 1) [extracellular space]

21. Undecaprenyl phosphate transport (cytoplasm to periplasm) (UDCPPtppi)
   Undecaprenyl phosphate [periplasm] -> Undecaprenyl phosphate [cytosol]

22. Galactosyltransferase LPS O antigen biosynthesis (OGLT)
   Undecaprenyl phosphate + UDPgalactose -> UMP + Undecaprenyl-diphosphate-galactose  (cytosol)

23. Rhamnosyl transferase LPS O antigen biosynthesis (ORLT)
   DTDP-L-rhamnose + Undecaprenyl-diphosphate-galactose -> DTDP + H+ + Undecaprenyl-diphosphate-galactose-rhamnose  (cytosol)

24. Mannosyl transferase LPS O antigen biosynthesis (OMLT)
   GDP-D-mannose + Undecaprenyl-diphosphate-galactose-rhamnose -> GDP + H+ + Undecaprenyl-diphosphate-galactose-rhamnose-mannose  (cytosol)

25. Abequosyl transferase LPS O antigen biosynthesis (OALT)
   Undecaprenyl-diphosphate-galactose-rhamnose-mannose + CDP-abequose -> CDP + H+ + Undecaprenyl diphosphate galactose-rhamnose-mannose-abequose  (cytosol)

26. Endotoxin Synthesis (palmitoleoyl ACP) (EDTXS3)
   Cis-hexadec-9-enoyl-[acyl-carrier protein] (n-C16:1) + KDO(2)-lipid IV(A) -> Acyl carrier protein + KDO(2)-lipid IV(A) with palmitoleoyl  (cytosol)
   Genes: WP_014110759.1 or WP_014112046.1

27. Endotoxin Synthesis (myristoyl transferase) (EDTXS4)
   KDO(2)-lipid IV(A) with palmitoleoyl + Myristoyl-ACP (n-C14:0ACP) -> Acyl carrier protein + Cold adapted KDO(2)-lipid (A)  (cytosol)

28. Lipid (cold) A transport via ABC system (periplasm) (LIPACabcpp)
   ATP [cytosol] + H2O [cytosol] + Cold adapted KDO(2)-lipid (A) [cytosol] -> ADP [cytosol] + H+ [cytosol] + Phosphate [cytosol] + Cold adapted KDO(2)-lipid (A) [periplasm]
   Genes: WP_014111612.1

29. Cold lipid A transport via vector (periplasm to extracellular) (CLIPAtex)
   Cold adapted KDO(2)-lipid (A) [periplasm] -> Cold adapted KDO(2)-lipid (A) [extracellular space]

30. Sedoheptulose 7-phosphate isomerase (S7PI), EC 5.3.1.28
   Sedoheptulose 7-phosphate -> D-Glycero-D-manno-heptose 7-phosphate  (cytosol)
   Genes: WP_044978219.1

31. D-glycero-D-manno-heptose 7-phosphate kinase (GMHEPK)
   ATP + D-Glycero-D-manno-heptose 7-phosphate -> ADP + D-Glycero-D-manno-heptose 1,7-bisphosphate + H+  (cytosol)
   Genes: WP_014110939.1 or WP_014111284.1

32. D-glycero-D-manno-heptose 1,7-bisphosphate phosphatase (GMHEPPA)
   D-Glycero-D-manno-heptose 1,7-bisphosphate + H2O -> D-Glycero-D-manno-heptose 1-phosphate + Phosphate  (cytosol)

33. D-glycero-D-manno-hepose 1-phosphate adenyltransferase (GMHEPAT), EC 2.7.7.70
   ATP + D-Glycero-D-manno-heptose 1-phosphate + H+ -> ADP-D-glycero-D-manno-heptose + Diphosphate  (cytosol)
   Genes: WP_014110939.1 or WP_014111284.1

34. ADP-D-glycero-D-manno-heptose epimerase (AGMHE), EC 5.1.3.20
   ADP-D-glycero-D-manno-heptose -> ADP-L-glycero-D-manno-heptose  (cytosol)

35. UDP-glucuronate C-4'' decarboxylase (UDPGDC), EC 1.1.1.305
   NAD+ + UDP-D-glucuronate -> CO2 + NADH + UDP-4-keto-pyranose  (cytosol)

36. UDP-4''-ketopentose:UDP-4-amino-4-deoxy-L-arabinose aminotransferase (UDPKAAT), EC 2.6.1.87
   L-Glutamate + UDP-4-keto-pyranose <-> 2-Oxoglutarate + Uridine 5''-diphospho-{beta}-4-deoxy-4-amino-L-arabinose  (cytosol)
   Genes: WP_014111062.1

37. Transport (cytoplasm to periplasm) (ULA4Ntppi)
   Undecaprenyl phosphate-4-amino-4-deoxy-L-arabinose [cytosol] -> Undecaprenyl phosphate-4-amino-4-deoxy-L-arabinose [periplasm]

Genes: WP_014110759.1, WP_014112046.1, WP_014112165.1, WP_014110939.1, WP_014111284.1, WP_014110741.1, WP_014111613.1, WP_014111584.1, WP_014110930.1, WP_014111703.1, WP_014111612.1, WP_014111541.1, WP_044977853.1, WP_044978219.1, WP_014111582.1, WP_014111544.1, WP_014111542.1, WP_014111211.1, WP_014111062.1, WP_014111913.1, WP_014111312.1